Fatty acid beta-oxidation in Flavobacterium suncheonense GH29-5 = DSM 17707

Class: Lipid metabolism. Proteins placed by automatic annotation (unreviewed entries).

Member: 3-hydroxyacyl-CoA dehydrogenase (EC 1.1.1.35). Genes: Q764_01585 (A0A0A2MDT5)
  a (3S)-3-hydroxyacyl-CoA + NAD(+) = a 3-oxoacyl-CoA + NADH + H(+) [RHEA:22432]
